Organism: Zea mays
Source: CornCyc table of 20230103 (computationally predicted pathway/genome database)

Reactions in order:
1. UDP-α-D-galactose + myo-inositol => H+ + galactinol + UDP (EC 2.4.1.123)
   enzyme: UDP-galactose:myo-inositol 3-α-D-galactosyltransferase, encoded by Zm00001eb015130, Zm00001eb331150, Zm00001eb395600
2. galactinol + sucrose => myo-inositol + raffinose (EC 2.4.1.82)
   enzyme: raffinose synthase, encoded by Zm00001eb005800, Zm00001eb061880, Zm00001eb079430, Zm00001eb079440, Zm00001eb079460, Zm00001eb122980, Zm00001eb129390, Zm00001eb281720, Zm00001eb303190, Zm00001eb394620
3. galactinol + raffinose => myo-inositol + stachyose (EC 2.4.1.67)
   no enzyme is linked to this step in the database

Genes (13): Zm00001eb015130, Zm00001eb331150, Zm00001eb395600, Zm00001eb005800, Zm00001eb061880, Zm00001eb079430, Zm00001eb079440, Zm00001eb079460, Zm00001eb122980, Zm00001eb129390, Zm00001eb281720, Zm00001eb303190, Zm00001eb394620

The pathway described above is: stachyose biosynthesis

Identifier: PWY-5337
Synonyms: raffinose biosynthesis
Pathway class: Oligosaccharide Biosynthesis
Evidence in the reference record: experimental
References: PMID 10334866, 11115877, 11846875, 15474032

Summary (from the reference record of this pathway):
General Information: Stachyose and raffinose are two members of the so-called 'raffinose series' of sucrosyl oligosaccharides (also known as raffinose family oligosaccharides, RFOs). Sucrosyl oligosaccharides represent a large portion of primary oligosaccharides in plants (defined as oligosaccharides synthesized by the action of a glycosyl transferase that mediates the transfer of a glycopyranosyl residue to either the glucopyranosyl or fructofuranosyl moiety of sucrose. They are differentiated from secondary oligosaccharides which are generated by the hydrolysis of higher oligosaccharides, polysaccharides or heterosides. For review, see ). Members of the raffinose series occur at least in traces in each plant family; it is one of the most widespread sucrosyl oligosaccharide series in flowering plants and might even be ubiquitous (see for review). This series comprises raffinose, stachyose, verbascose,ajugose (see also ajugose biosynthesis I (galactinol-dependent)) as well as several other compounds with a higher degree of polymerization (DP; the highest is a nonasaccharide; none of these higher-DP oligosaccharides in the series have not yet been named). The sugars of this series consist of α1,6-linked chains of D-galactose attached to the 6-glucosyl position of sucrose. They are synthesized in leaves, roots and tubers. Raffinose is usually found in all parts of the plants including seeds, unless another sucrosyl oligosaccharide series prevails. Stachyose is often the main oligosaccharide in storage organs although variations occur between species. Functionally, these soluble carbohydrates are used for carbon transport and storage by the plant, although they have also been reported as possibly acting as protective agents during maturation of drying seeds and during cold stress [PMID 12223781, 11115899]. Sugars of this series have long been considered as undesirable non-digestible factors that promote flatulence. Recently, however, it has been suggested that they might have beneficial effects on the gut microflora. Moreover, they have been suggested for non-food applications (organ preservation) [PMID 11308150]. Enzymes of the pathway: The first step of the biosynthesis starts with the formation of the unusual galactosyl donor galactinol. The enzyme allowing the formation of this compound is galactinol synthase, which catalyzes the transfer of a galactosyl residue from UDP-galactose onto myo-inositol [UDP-galactose:myo-inositol (1-α-D) galactosyltransferase]. Several enzymes with this activity have been characterized and purified. The only known function of galactinol is in the biosynthesis of RFOs; it has therefore been postulated that galactinol synthase might be the committed and regulatory step for the synthesis of these compounds. The following step consists in the transfer of galactosyl units from galactinol to sucrose to form raffinose, the first RFO of the series. The enzyme catalyzing this reaction is known as raffinose synthase (galactinol:sucrose 6-galactosyltransferase). Stachyose is formed by the additional incorporation of a galactosyl unit to raffinose by a stachyose synthase (galactinol:raffinose 6-galactosyltransferase).
